Brassinosteroid biosynthesis II

Organism: Chondrus crispus
Source: Plant Reactome R-CCR-1119456; GO: brassinosteroid biosynthetic process (GO:0016132)

Inferred computationally, by protein orthology, from the curated rice pathway; names of forms and residue numbers follow that pathway's proteins.

Part of: Hormone signaling, transport, and metabolism

Steps:

Step 1: (22alpha)-hydroxy-campest-4-en-3-one+NADPH->(22alpha)-hydroxy-5alpha-campestan-3-one+NADP+
Reaction: (22alpha)-hydroxy-campest-4-en-3-one + NADPH + H+ -> (22alpha)-hydroxy-5alpha-campestan-3-one + NADP+
Takes place in: cytosol
Enzyme or catalyst: CHC_T00008438001, 3-oxo-5-alpha-steroid 4-dehydrogenase activity (EC 1.3.99.5)
Where:
  (22alpha)-hydroxy-campest-4-en-3-one = (22S)-22-hydroxycampest-4-en-3-one
  (22alpha)-hydroxy-5alpha-campestan-3-one = (5alpha,22S,24R)-22-hydroxyergostan-3-one

Genes (1): CHC_T00008438001